tRNA modification in Candidatus Xiphinematobacter Idaho Grape

Genome GCF_001318295.1 (Verrucomicrobiota); 15 of 67 orthologous groups present.

- MiaA, tRNA A37 N6-isopentenylltransferase MiaA (COG0324; EC 2.5.1.75): AMD24_RS00195 (WP_082382969.1, 315 aa)
  adenosine(37) in tRNA + dimethylallyl diphosphate = N(6)-dimethylallyladenosine(37) in tRNA + diphosphate
- MiaB, tRNA A37 methylthiotransferase MiaB (COG0621; EC 2.8.4.3): AMD24_RS02770 (WP_062100564.1, 455 aa)
  N(6)-dimethylallyladenosine(37) in tRNA + (sulfur carrier)-SH + AH2 + 2 S-adenosyl-L-methionine = 2-methylsulfanyl-N(6)-dimethylallyladenosine(37) in tRNA + (sulfur carrier)-H + 5'-deoxyadenosine + L-methionine + A + S-adenosyl-L-homocysteine + 2 H(+)
- TsaB, tRNA A37 threonylcarbamoyladenosine modification protein TsaB (COG1214): AMD24_RS02390 (WP_082383019.1, 213 aa)
- TsaC, tRNA A37 threonylcarbamoyladenosine synthetase subunit TsaC/SUA5/YrdC (COG0009; EC 2.7.7.87): AMD24_RS03745 (WP_235503183.1, 339 aa)
  L-threonine + hydrogencarbonate + ATP = L-threonylcarbamoyladenylate + diphosphate + H2O
- TsaD, tRNA A37 threonylcarbamoyltransferase TsaD (COG0533; EC 2.3.1.234): AMD24_RS02335 (WP_062100495.1, 326 aa)
  L-threonylcarbamoyladenylate + adenosine(37) in tRNA = N(6)-L-threonylcarbamoyladenosine(37) in tRNA + AMP + H(+)
- TsaE, tRNA A37 threonylcarbamoyladenosine biosynthesis protein TsaE (COG0802): AMD24_RS02385 (WP_062100502.1, 140 aa)
- TrmD, tRNA G37 N-methylase TrmD (COG0336; EC 2.1.1.228): AMD24_RS01140 (WP_062100301.1, 234 aa)
  guanosine(37) in tRNA + S-adenosyl-L-methionine = N(1)-methylguanosine(37) in tRNA + S-adenosyl-L-homocysteine + H(+)
- MnmA, tRNA U34 2-thiouridine synthase MnmA/TrmU, contains the PP-loop ATPase domain (COG0482; EC 2.8.1.13): AMD24_RS00505 (WP_082382978.1, 377 aa)
  S-sulfanyl-L-cysteinyl-[protein] + uridine(34) in tRNA + AH2 + ATP = 2-thiouridine(34) in tRNA + L-cysteinyl-[protein] + A + AMP + diphosphate + H(+)
- MnmE, tRNA U34 5-carboxymethylaminomethyl modifying GTPase MnmE/TrmE (COG0486): AMD24_RS01300 (WP_062100329.1, 444 aa)
- MnmG, tRNA U34 5-carboxymethylaminomethyl modifying enzyme MnmG/GidA (COG0445): AMD24_RS00565 (WP_062100207.1, 626 aa)
- PcnB, tRNA nucleotidyltransferase/poly(A) polymerase (COG0617; EC 2.7.7.72): AMD24_RS01575 (WP_062100375.1, 456 aa)
  a tRNA precursor + 2 CTP + ATP = a tRNA with a 3' CCA end + 3 diphosphate
- TadA, tRNA(Arg) A34 adenosine deaminase TadA (COG0590; EC 3.5.4.33): AMD24_RS02830 (WP_235503175.1, 181 aa)
  adenosine(34) in tRNA + H2O + H(+) = inosine(34) in tRNA + NH4(+)
- TilS, tRNA(Ile)-lysidine synthase TilS/MesJ or tRNA-C32 2-thiocytidine synthase TtcA (COG0037; EC 6.3.4.19;EC 2.8.1.-): AMD24_RS03320 (WP_158404384.1, 347 aa)
  cytidine(34) in tRNA(Ile2) + L-lysine + ATP = lysidine(34) in tRNA(Ile2) + AMP + diphosphate + H(+)
- TruA, tRNA-U38,U39,U40 pseudouridine synthase TruA (COG0101; EC 5.4.99.12): AMD24_RS02105 (WP_158404353.1, 300 aa)
  uridine(38/39/40) in tRNA = pseudouridine(38/39/40) in tRNA
- TruB, tRNA-U55 pseudouridine synthase TruB (COG0130; EC 5.4.99.25): AMD24_RS00700 (WP_062100231.1, 240 aa)
  uridine(55) in tRNA = pseudouridine(55) in tRNA
Not found in this genome: DusA (COG0042), MiaE (COG4445), TcdA (COG1179), Bud32 (COG3642), Pcc1 (COG2892), Trm11 (COG1041), TrmB (COG0220), MnmC (COG4121), QueA (COG0809), QueC (COG0603), QueD (COG0720), QueE (COG0602), QueFC (COG0780), QueG (COG1600), CCA1 (COG1746), Cgi121 (COG1617), Gcd14 (COG2519), Pus10 (COG1258), SEN2 (COG1676), SelU (COG2603), SpoU (COG0566), Tan1 (COG1818), RluF (COG1187), Tgt (COG0343), Thg1 (COG4021), TiaS (COG1571), TmcA (COG1444), TmcAL (COG1323), Trl1 (COG5324), Trm4 (COG0144), Trm5 (COG2520), Trm7 (COG0293), TrmA (COG2265), TrmFO (COG1206), TrmJ (COG0565), Dcm (COG0270), CmoB (COG0500), CmoM (COG2227), TapT (COG1187), TrmK (COG2384), TrmL (COG0219), TrmN6 (COG4123), TrmO (COG1720), TrmR (COG4122), TrmY (COG1901), Trm1 (COG1867), Trm10 (COG2419), Trm14 (COG0116), TruD (COG0585), Tyw1 (COG0731), Tyw3 (COG1590),  (COG2117)
